Roseitalea-porphyridii (paromita98/RECONSTRUCTION-OF-GENOME-SCALE-METABOLIC-MODEL): 3,4,6-trichlorocatechol degradation
Organism: Roseitalea porphyridii
13 reactions and 1 gene.

1. 4-Carboxymethylenebut-2-en-4-olide lactonohydrolase (rxn02747_c0), EC 3.1.1.45
   H2O + 4-Carboxymethylenebut-2-en-4-olide → H+ + Maleylacetate  (cytosol)

2. 3-oxoadipate:NAD+ oxidoreductase (rxn02141_c0), EC 1.3.1.32
   H+ + NADH + Maleylacetate → NAD + 3-Oxoadipate  (cytosol)
   Genes: NZ_CP036532_1_1242757_1241708

3. 3-oxoadipate:NADP+ oxidoreductase (rxn02142_c0), EC 1.3.1.32
   H+ + NADPH + Maleylacetate → NADP + 3-Oxoadipate  (cytosol)
   Genes: NZ_CP036532_1_1242757_1241708

4. 5-fluoromuconolactone lactonohydrolase (rxn07908_c0), EC 3.1.1.45
   H2O + 5-Fluoromuconolactone ⇌ 2 H+ + F- + Maleylacetate  (cytosol)

5. 4-fluoromuconolactone lactonohydrolase (rxn07909_c0), EC 3.1.1.45
   H2O + 4-Fluoromuconolactone ⇌ 2 H+ + F- + Maleylacetate  (cytosol)

6. Protoanemonin lactonohydrolase (rxn03800_c0), EC 3.1.1.45
   H2O + Protoanemonin → H+ + cis-Acetylacrylate  (cytosol)

7. rxn03801 (rxn03801_c0), EC 3.1.1.45
   H2O + cis-2-Chlorodienelactone → H+ + 2-Chloromaleylacetate  (cytosol)

8. 4-carboxymethylenebut-2-en-4-olide lactonohydrolase (rxn04650_c0), EC 3.1.1.45
   H2O + 2,5-Dichloro-carboxymethylenebut-2-en-4-olide → H+ + 2,5-Dichloro-4-oxohex-2-enedioate  (cytosol)

9. 4-carboxymethylenebut-2-en-4-olide lactonohydrolase (rxn04653_c0), EC 3.1.1.45
   H2O + trans-4-Carboxymethylenebut-2-en-4-olide → H+ + Maleylacetate  (cytosol)

10. 2,3,5-trichlorodienelactone lactonohydrolase (rxn15998_c0), EC 3.1.1.45
   H2O + 2,3,5-Trichlorodienelactone → H+ + 2,3,5-Trichloromaleylacetate  (cytosol)

11. dienelactone hydrolase (rxn16082_c0), EC 3.1.1.45
   H2O + 3-Chloro-2-methyldienelactone → H+ + 3-Chloro-2-methylmaleylacetate  (cytosol)

12. dienelactone hydrolase (rxn16084_c0), EC 3.1.1.45
   H2O + 2-Chloro-5-methyl-cis-dienelactone → H+ + 2-Chloro-5-methylmaleylacetate  (cytosol)

13. maleylacetate reductase (rxn16086_c0), EC 1.3.1.32
   H+ + NADH + 5-Methylmaleylacetate → NAD + 2-Methyl-3-oxoadipate  (cytosol)
   Genes: NZ_CP036532_1_1242757_1241708